Pathway: Pyruvate metabolism - Congregibacter brevis
KEGG pathway cbrv00620
Organism: Congregibacter brevis (Prokaryotes > Bacteria > other Gammaproteobacteria > Congregibacter)
The steps and any description are KEGG's general ones. This genome's genes are matched to them by orthology.
Only part of this genome's gene assignments is listed here.
Class: Metabolism > Carbohydrate metabolism

CAM (Crassulacean acid metabolism), light (module M00169, complete in this genome):
(1) (S)-Malate <=> Pyruvate + CO2. (S)-Malate + NADP+ <=> Pyruvate + CO2 + NADPH + H+ (R00216, EC 1.1.1.40). Catalysed by malate dehydrogenase (oxaloacetate-decarboxylating)(NADP+): R0137_09125.
(2) Pyruvate <=> Phosphoenolpyruvate. ATP + Pyruvate + Orthophosphate <=> AMP + Phosphoenolpyruvate + Diphosphate (R00206, EC 2.7.9.1). Catalysed by pyruvate, orthophosphate dikinase: ppdK (R0137_09045).

Further reactions:
Pyruvate + Thiamin diphosphate => 2-(alpha-Hydroxyethyl)thiamine diphosphate. Pyruvate + Thiamin diphosphate <=> 2-(alpha-Hydroxyethyl)thiamine diphosphate + CO2 (R00014, EC 1.2.4.1). Catalysed by pyruvate dehydrogenase E1 component: aceE (R0137_15010).
2-(alpha-Hydroxyethyl)thiamine diphosphate + Enzyme N6-(lipoyl)lysine <=> [Dihydrolipoyllysine-residue acetyltransferase] S-acetyldihydrolipoyllysine + Thiamin diphosphate (R03270, EC 1.2.4.1). Catalysed by pyruvate dehydrogenase E1 component: aceE.
Enzyme N6-(dihydrolipoyl)lysine <=> Enzyme N6-(lipoyl)lysine. Enzyme N6-(dihydrolipoyl)lysine + NAD+ <=> Enzyme N6-(lipoyl)lysine + NADH + H+ (R07618, EC 1.8.1.4). Catalysed by dihydrolipoyl dehydrogenase: lpdA (R0137_04055), lpdA (R0137_12295).
Phosphoenolpyruvate => Oxaloacetate. Orthophosphate + Oxaloacetate <=> H2O + Phosphoenolpyruvate + CO2 (R00345, EC 4.1.1.31). Catalysed by phosphoenolpyruvate carboxylase: ppc (R0137_09145).
Phosphoenolpyruvate => Pyruvate. ATP + Pyruvate <=> ADP + Phosphoenolpyruvate (R00200, EC 2.7.1.40). Catalysed by pyruvate kinase: pyk (R0137_03125).
Acetate <=> Acetyl adenylate. ATP + Acetate <=> Diphosphate + Acetyl adenylate (R00316, EC 6.2.1.1). Catalysed by acetyl-CoA synthetase: acs (R0137_05630).
Acetyl adenylate <=> Acetyl-CoA. Acetyl adenylate + CoA <=> AMP + Acetyl-CoA (R00236, EC 6.2.1.1). Catalysed by acetyl-CoA synthetase: acs.
Acetyl-CoA => Acetoacetyl-CoA. 2 Acetyl-CoA <=> CoA + Acetoacetyl-CoA (R00238, EC 2.3.1.9). Catalysed by acetyl-CoA C-acetyltransferase: R0137_03105, R0137_09955.
Acetyl-CoA => (S)-Malate. (S)-Malate + CoA <=> Acetyl-CoA + H2O + Glyoxylate (R00472, EC 2.3.3.9). Catalysed by malate synthase: R0137_07435.
Acetyl-CoA => Malonyl-CoA. ATP + Acetyl-CoA + HCO3- <=> ADP + Orthophosphate + Malonyl-CoA (R00742, EC 6.4.1.2). Catalysed by acetyl-CoA carboxylase, biotin carboxylase subunit: accC (R0137_16925); acetyl-CoA carboxylase biotin carboxyl carrier protein: accB (R0137_16920).
Acetyl-CoA => alpha-Isopropylmalate. alpha-Isopropylmalate + CoA <=> Acetyl-CoA + 3-Methyl-2-oxobutanoic acid + H2O (R01213, EC 2.3.3.13). Catalysed by 2-isopropylmalate synthase: leuA (R0137_02170).
Oxaloacetate <=> Phosphoenolpyruvate. ATP + Oxaloacetate <=> ADP + Phosphoenolpyruvate + CO2 (R00341, EC 4.1.1.49). Catalysed by phosphoenolpyruvate carboxykinase (ATP): R0137_04800.
Phosphoenolpyruvate => Pyruvate. Nucleoside triphosphate + Pyruvate <=> NDP + Phosphoenolpyruvate (R02320, EC 2.7.1.40). Catalysed by pyruvate kinase: pyk.
Oxaloacetate => Pyruvate. Oxaloacetate + 2 Sodium cation <=> Pyruvate + CO2 + 2 Sodium cation (R12212, EC 7.2.4.2). Catalysed by oxaloacetate decarboxylase (Na+ extruding) subunit alpha: oadA (R0137_08910).
(S)-Malate <=> Fumarate. (S)-Malate <=> Fumarate + H2O (R01082, EC 4.2.1.2). Catalysed by fumarate hydratase, class I: R0137_14810.

Modules complete in this genome:
CAM (Crassulacean acid metabolism), light (M00169)
